Target: A6K1C4
Organism: Rattus norvegicus (translated from human by orthology)
Identifier: A6K1C4

Regulation collected from pathway and interaction resources:
1. Pim2 acts on A6K1C4 [HPRD, PhosphoPoint, SPIKE; PMID 16169070, 16713569]
2. Signalling regulators without a cited paper, each acts on A6K1C4: Aurkb [PhosphoSite, iPTMnet]
3. Signalling regulators without a cited paper, each activates A6K1C4: Eif5b, Eif6 [Wang]
4. Myc (Myc proto-oncogene protein) induces transcription of A6K1C4 [ENCODE-proximal, GEREDB, TFactS; PMID 11085504, 16770008]
5. Binding partners, no direction known: A0A8I6AM85 [HINT, Wang; PMID 23636399, 25901680, 25957688, 27665925, 29143818, 31080011, 31160784, 32268098, 32601485, 32669547, 32680882, 32687489, 33009412, 33479117, 35674491, 36259929, 36302773, 36909531, 37020024, 37410842, 37491604, 37992713, 38227611, 38383785, 38383789]; A0A8I6G4V0 [HINT, Wang; PMID 25957688, 31160784, 35674491, 36259929, 36909531, 37020024, 37410842, 38383789]; Hnrnpa1 [HPRD, SPIKE; PMID 16169070]; LOC103694242 [HINT, Wang; PMID 23636399, 25901680, 25957688, 27665925, 29143818, 31080011, 31160784, 32268098, 32601485, 32669547, 32680882, 32687489, 33009412, 33479117, 35674491, 36259929, 36302773, 36909531, 37020024, 37410842, 37491604, 37992713, 38227611, 38383785, 38383789]; LOC120093247 [HINT, Wang; PMID 23636399, 25901680, 25957688, 29143818, 31080011, 31160784, 32268098, 32601485, 32669547, 32680882, 32687489, 33009412, 33479117, 35674491, 36259929, 36302773, 36909531, 37020024, 37410842, 37491604, 37992713, 38227611, 38383785, 38383789]; LOC120094652 [HINT, Wang; PMID 23636399, 25901680, 25957688, 29143818, 31080011, 31160784, 32268098, 32601485, 32669547, 32680882, 32687489, 33009412, 33479117, 35674491, 36259929, 36302773, 36909531, 37020024, 37410842, 37491604, 37992713, 38227611, 38383785, 38383789]; LOC120098629 [HINT, Wang; PMID 23636399, 25901680, 25957688, 29143818, 31080011, 31160784, 32268098, 32601485, 32669547, 32680882, 32687489, 33009412, 33479117, 35674491, 36259929, 36302773, 36909531, 37020024, 37410842, 37491604, 37992713, 38227611, 38383785, 38383789]; LOC134484088 [HINT, Wang; PMID 23636399, 25901680, 25957688, 29143818, 31080011, 31160784, 32268098, 32601485, 32669547, 32680882, 32687489, 33009412, 33479117, 35674491, 36259929, 36302773, 36909531, 37020024, 37410842, 37491604, 37992713, 38227611, 38383785, 38383789]; Rpl10 [HINT, Wang; PMID 25957688, 31160784, 35674491, 36259929, 36909531, 37020024, 37410842, 38383789]; Rpl29 [HINT, Wang; PMID 23636399, 25901680, 25957688, 29143818, 31080011, 31160784, 32268098, 32601485, 32669547, 32680882, 32687489, 33009412, 33479117, 35674491, 36259929, 36302773, 36909531, 37020024, 37410842, 37491604, 37992713, 38227611, 38383785, 38383789]; Rpl5 [HINT, Wang; PMID 23636399, 25901680, 25957688, 27665925, 29143818, 31080011, 31160784, 32268098, 32601485, 32669547, 32680882, 32687489, 33009412, 33479117, 35271311, 35674491, 36259929, 36302773, 36909531, 37020024, 37410842, 37491604, 37992713, 38227611, 38383785, 38383789]; Rps29-ps20 [HINT, Wang; PMID 23636399, 25901680, 25957688, 29143818, 31080011, 31160784, 32268098, 32601485, 32669547, 32680882, 32687489, 33009412, 33479117, 35674491, 36259929, 36302773, 36909531, 37020024, 37410842, 37491604, 37992713, 38227611, 38383785, 38383789]